UMP biosynthesis via de novo pathway in Acidocella aromatica

Class: Pyrimidine metabolism. Proteins placed by automatic annotation (unreviewed entries).

Sub-pathway: (S)-dihydroorotate from bicarbonate
Step 1 of 3: carbamoyl-phosphate synthase (glutamine-hydrolyzing) (EC 6.3.5.5); glutaminase (EC 3.5.1.2). Genes: carA (HNP71_000916, A0A840V9P9)
  hydrogencarbonate + L-glutamine + 2 ATP + H2O = carbamoyl phosphate + L-glutamate + 2 ADP + phosphate + 2 H(+) [RHEA:18633]
  L-glutamine + H2O = L-glutamate + NH4(+) [RHEA:15889]
Step 1 of 3: carbamoyl-phosphate synthase (glutamine-hydrolyzing) (EC 6.3.5.5); carbamoyl-phosphate synthase (ammonia) (EC 6.3.4.16). Genes: carB (HNP71_000917, A0A840VKA8)
  hydrogencarbonate + L-glutamine + 2 ATP + H2O = carbamoyl phosphate + L-glutamate + 2 ADP + phosphate + 2 H(+) [RHEA:18633]
  hydrogencarbonate + NH4(+) + 2 ATP = carbamoyl phosphate + 2 ADP + phosphate + 2 H(+) [RHEA:18029]
Step 2 of 3: aspartate carbamoyltransferase (EC 2.1.3.2). Genes: pyrB (HNP71_000620, A0A840VQ05)
  carbamoyl phosphate + L-aspartate = N-carbamoyl-L-aspartate + phosphate + H(+) [RHEA:20013]

Sub-pathway: orotate from (S)-dihydroorotate (quinone route)
Step 1 of 1: dihydroorotate dehydrogenase (quinone) (EC 1.3.5.2). Genes: pyrD (HNP71_001044, A0A840VAJ4)
  (S)-dihydroorotate + a quinone = orotate + a quinol [RHEA:30187]

Sub-pathway: UMP from orotate
Step 1 of 2: orotate phosphoribosyltransferase (EC 2.4.2.10). Genes: pyrE (HNP71_000672, A0A840VA51)
  orotidine 5'-phosphate + diphosphate = orotate + 5-phospho-alpha-D-ribose 1-diphosphate [RHEA:10380]
Step 2 of 2: orotidine-5'-phosphate decarboxylase (EC 4.1.1.23). Genes: pyrF (HNP71_002611, A0A840VQF2)
  orotidine 5'-phosphate + H(+) = UMP + CO2 [RHEA:11596]
